(R)-mevalonate degradation in Flavobacterium swingsii

Class: Metabolic intermediate metabolism. Proteins placed by automatic annotation (unreviewed entries).

Sub-pathway: (S)-3-hydroxy-3-methylglutaryl-CoA from (R)-mevalonate
Step 1 of 1: hydroxymethylglutaryl-CoA reductase (EC 1.1.1.88). Genes: SAMN05660845_1666 (A0A1I0YEZ7)
  (R)-mevalonate + 2 NAD(+) + CoA = (3S)-3-hydroxy-3-methylglutaryl-CoA + 2 NADH + 2 H(+) [RHEA:14833]
